Organism: Mus musculus
Source: Rat Genome Database disease ontology annotations
Further genes annotated only to more specific terms: 2335
Evidence codes: ISO sequence orthology

Genes annotated directly (2):
- Msln (mesothelin): ISO PMID:17276942
- Slc7a5 (solute carrier family 7 (cationic amino acid transporter, y+ system), member 5): disease progression, ISO PMID:24890221

Disease: bile duct carcinoma
A bile duct cancer that has material basis in abnormally proliferating cells derives from epithelial cells.
Identifier: DOID:4897
Parent terms: is a carcinoma; is a bile duct cancer
Child terms with annotated genes: bile duct adenocarcinoma (2337)
